DUMP biosynthesis in Salmonella enterica subsp. arizonae

Class: Pyrimidine metabolism. Proteins placed by automatic annotation (unreviewed entries).

Sub-pathway: dUMP from dCTP (dUTP route)
Step 1 of 2: dCTP deaminase (EC 3.5.4.13). Genes: dcd (NCTC7307_02082, A0A2X4TRU1)
  dCTP + H2O + H(+) = dUTP + NH4(+) [RHEA:22680]
Step 2 of 2: dUTP diphosphatase (EC 3.6.1.23). Genes: dut (NCTC7307_00109, A0A2X4VXL7)
  dUTP + H2O = dUMP + diphosphate + H(+) [RHEA:10248]
